Organism: Bordetella genomosp. 2. Proteins placed by automatic annotation (unreviewed entries).

Member: alpha,alpha-trehalose-phosphate synthase (UDP-forming) (EC 2.4.1.15). Genes: CAL24_01140 (A0A261W815)
  D-glucose 6-phosphate + UDP-alpha-D-glucose = alpha,alpha-trehalose 6-phosphate + UDP + H(+) [RHEA:18889]
Member: trehalose-phosphatase (EC 3.1.3.12). Genes: CAL24_01135 (A0A261W9P6)
  alpha,alpha-trehalose 6-phosphate + H2O = alpha,alpha-trehalose + phosphate [RHEA:23420]
Other members. Genes: CAL24_11095 (A0A261VRL7)

Pathway: trehalose biosynthesis (glycan biosynthesis) in Bordetella genomosp. 2.
